Pathway: Amino sugar and nucleotide sugar metabolism - Paracoccus qomolangmaensis
KEGG pathway pqo00520
Organism: Paracoccus qomolangmaensis (Prokaryotes > Bacteria > Alphaproteobacteria > Paracoccus)
The steps and any description are KEGG's general ones. This genome's genes are matched to them by orthology.
Only part of this genome's gene assignments is listed here.
Class: Metabolism > Glycan biosynthesis and metabolism

UDP-MurNAc biosynthesis, Fru-6P => UDP-MurNAc (module M00995, complete in this genome)
1) D-Fructose 6-phosphate => D-Glucosamine 6-phosphate. L-Glutamine + D-Fructose 6-phosphate <=> L-Glutamate + D-Glucosamine 6-phosphate (R00768, EC 2.6.1.16). Catalysed by glutamine---fructose-6-phosphate transaminase (isomerizing): glmS (PXD02_04905).
2) D-Glucosamine 6-phosphate <=> alpha-D-Glucosamine 1-phosphate. Reaction R02060.
3) alpha-D-Glucosamine 1-phosphate => N-Acetyl-alpha-D-glucosamine 1-phosphate. Acetyl-CoA + alpha-D-Glucosamine 1-phosphate <=> CoA + N-Acetyl-alpha-D-glucosamine 1-phosphate (R05332, EC 2.3.1.157). Catalysed by bifunctional UDP-N-acetylglucosamine pyrophosphorylase / glucosamine-1-phosphate N-acetyltransferase: glmU (PXD02_04910).
4) N-Acetyl-alpha-D-glucosamine 1-phosphate => UDP-N-acetyl-alpha-D-glucosamine. UTP + N-Acetyl-alpha-D-glucosamine 1-phosphate <=> Diphosphate + UDP-N-acetyl-alpha-D-glucosamine (R00416, EC 2.7.7.23). Catalysed by bifunctional UDP-N-acetylglucosamine pyrophosphorylase / glucosamine-1-phosphate N-acetyltransferase: glmU.
5) UDP-N-acetyl-alpha-D-glucosamine => UDP-N-acetyl-3-(1-carboxyvinyl)-D-glucosamine. Phosphoenolpyruvate + UDP-N-acetyl-alpha-D-glucosamine <=> UDP-N-acetyl-3-(1-carboxyvinyl)-D-glucosamine + Orthophosphate (R00660, EC 2.5.1.7). Catalysed by UDP-N-acetylglucosamine 1-carboxyvinyltransferase: murA (PXD02_08865).
6) UDP-N-acetyl-3-(1-carboxyvinyl)-D-glucosamine => UDP-N-acetylmuramate. Reaction R03191 or R03192.

Further reactions
* UDP-glucose <=> UDP-alpha-D-galactose (R00291, EC 5.1.3.2). Catalysed by UDP-glucose 4-epimerase: galE (PXD02_01105).
* D-Glucose 1-phosphate <=> ADP-glucose. ATP + D-Glucose 1-phosphate <=> Diphosphate + ADP-glucose (R00948, EC 2.7.7.27). Catalysed by glucose-1-phosphate adenylyltransferase: glgC (PXD02_02885).

Modules complete in this genome
* UDP-GlcNAc biosynthesis, prokaryotes, Fru-6P => UDP-GlcNAc (M00909)
* UDP-MurNAc biosynthesis, Fru-6P => UDP-MurNAc (M00995)
